Glycerol degradation I

Organism: Humulus lupulus var. lupulus
Source: Plant Reactome R-HLP-1119321; GO: glycerol catabolic process (GO:0019563)

Inferred computationally, by protein orthology, from the curated rice pathway; names of forms and residue numbers follow that pathway's proteins.

Part of: Carbohydrate metabolism

Steps in order:

(1) Glycerol kinase
Inputs: ATP + Glycerol
Outputs: ADP + G3P
Compartment: cytosol
Enzyme or catalyst: glycerol kinase, glycerol kinase activity (EC 2.7.1.30)
Where:
  G3P = sn-glycerol 3-phosphate(2-)
  glycerol kinase = any of Homologues of FGGY family of carbohydrate kinases (LOC_OS04G55410), Homologues of FGGY family of carbohydrate kinases (LOC_OS02G08130)
  Homologues of FGGY family of carbohydrate kinases (LOC_OS04G55410) = any of HUMLU_pri_003837F.g11.t1, HUMLU_pri_005527F.g1.t1
  Homologues of FGGY family of carbohydrate kinases (LOC_OS02G08130) = any of HUMLU_pri_000202F.g5.t7, HUMLU_pri_000500F.g18.t2
Next: step 2

(2) Glycerol-3-phosphate dehydrogenase
Inputs: G3P + ubiquinone
Outputs: DHAP + ubiquinol
Compartment: cytosol
Enzyme or catalyst: HUMLU_pri_004107F.g13.t2, glycerol-3-phosphate dehydrogenase (quinone) activity (EC 1.1.5.3)
Where:
  ubiquinone = ubiquinones
  DHAP = glycerone phosphate(2-)

Members (5): HUMLU_pri_000202F.g5.t7, HUMLU_pri_000500F.g18.t2, HUMLU_pri_003837F.g11.t1, HUMLU_pri_004107F.g13.t2, HUMLU_pri_005527F.g1.t1